UDP-N-acetyl-alpha-D-glucosamine biosynthesis in Ancylostoma duodenale

Class: Nucleotide-sugar biosynthesis. Proteins placed by automatic annotation (unreviewed entries).

Sub-pathway: N-acetyl-alpha-D-glucosamine 1-phosphate from alpha-D-glucosamine 6-phosphate (route I)
Step 1 of 2: glucosamine-phosphate N-acetyltransferase (EC 2.3.1.4). Genes: ANCDUO_14570 (A0A0C2CFZ7)
  D-glucosamine 6-phosphate + acetyl-CoA = N-acetyl-D-glucosamine 6-phosphate + CoA + H(+) [RHEA:10292]
